L-tryptophan biosynthesis in Pseudomonas protegens Pf-5

Class: Amino-acid biosynthesis. Proteins placed by automatic annotation (unreviewed entries).

Sub-pathway: L-tryptophan from chorismate
Step 1 of 5: anthranilate synthase (EC 4.1.3.27). Genes: trpE (PFL_5629, Q4K4Z5)
  chorismate + L-glutamine = anthranilate + pyruvate + L-glutamate + H(+) [RHEA:21732]
